Pyruvate metabolism in Seriola lalandi dorsalis
Subsystem of 1841481 (GEMsforTrophicLevels), a genome-scale metabolic model of Seriola lalandi dorsalis. It holds 30 reactions and 54 genes.

1. HMR_1568, EC 1.2.1.4, 1.2.1.5
   acetaldehyde + H2O + NAD+ => acetate + 2 H+ + NADH  (cytosol)
   Genes: ENSSLDG00000007344 or LOC111665465 or aldh3b1 or aldh3a2b or aldh9a1b or aldh1a3 or aldh3b4
   Evidence: PMID 11790142, 2060039, 2549038, 4387261, 8155713, 8328987

2. HMR_4087, EC 1.1.1.38, 1.1.1.39
   malate + NAD+ => CO2 + NADH + pyruvate  (mitochondria)
   Genes: me3 or me2
   Evidence: PMID 15989682, 16171388, 4407365, 4778267, 7757881, 8106447

3. HMR_4143, EC 6.4.1.1
   ATP + HCO3- + pyruvate => ADP + H+ + OAA + Pi  (mitochondria)
   Genes: pcxb
   Evidence: PMID 12437512, 7918683

4. HMR_4103, EC 4.1.1.32
   GTP + OAA => CO2 + GDP + PEP  (mitochondria)
   Genes: pck2
   Evidence: PMID 11851336, 14505680, 728402, 8325643, 8645161

5. HMR_4280, EC 1.1.1.27
   H+ + NADH + pyruvate <=> L-lactate + NAD+  (mitochondria)
   Genes: ENSSLDG00000000651 or uevld or ldha
   Evidence: PMID 12042361, 17045662, 7449128, 9927705, 18253497

6. HMR_4089, EC 1.1.1.38, 1.1.1.40
   malate + NADP+ => CO2 + NADPH + pyruvate  (cytosol)
   Genes: me1
   Evidence: PMID 15989682, 16171388, 1935931, 4407365, 4778267, 7757881, 8106447

7. HMR_8512, EC 1.1.2.4
   D-lactate + NAD+ <=> H+ + NADH + pyruvate  (cytosol)
   Genes: ldhd

8. HMR_4091, EC 1.1.1.38, 1.1.1.40
   malate + NADP+ => CO2 + NADPH + pyruvate  (mitochondria)
   Genes: me3 or me2
   Evidence: PMID 15989682, 16171388, 1935931, 4407365, 4778267, 7757881, 8106447

9. HMR_4101, EC 4.1.1.32
   GTP + OAA => CO2 + GDP + PEP  (cytosol)
   Genes: pck1
   Evidence: PMID 11851336, 14505680, 728402, 8325643, 8645161

10. HMR_4193, EC 2.7.1.40
   CDP + H+ + PEP => CTP + pyruvate  (cytosol)
   Genes: LOC111658540 or pklr or pkma
   Evidence: PMID 1009117, 7154942

11. HMR_8506, EC 1.2.1.3
   H2O + lactaldehyde + NAD+ => 2 H+ + L-lactate + NADH  (mitochondria)
   Genes: LOC111664168 or LOC111665468 or LOC111665465 or aldh3a2b or aldh7a1 or aldh9a1a.1 or aldh9a1b

12. HMR_8511, EC 3.1.2.6
   (R)-S-lactoylglutathione + H2O => D-lactate + GSH + H+  (mitochondria)
   Genes: LOC111667569 or LOC111667556

13. HMR_8516
   DHAP => methylglyoxal + Pi  (cytosol)
   Genes: auh

14. HMR_3853, EC 4.4.1.5
   GSH + methylglyoxal => (R)-S-lactoylglutathione  (cytosol)
   Genes: LOC111657986 or LOC111653856 or LOC111653862 or glo1

15. HMR_3857, EC 3.1.2.6
   (R)-S-lactoylglutathione + H2O => D-lactate + GSH + H+  (cytosol)
   Genes: LOC111667569 or LOC111667556

16. (R)-Lactate:Ferricytochrome-C 2-Oxidoreductase, EC 1.1.2.4
   D-lactate [cytosol] + 2 ferricytochrome C [mitochondria] => 2 ferrocytochrome C [mitochondria] + 2 H+ [cytosol] + pyruvate [cytosol]
   Genes: ldhd or cyb5d1

17. HMR_8502, EC 1.1.1.1
   (R)-S-lactoylglutathione + H+ + NADH <=> D-lactaldehyde + GSH + NAD+  (cytosol)
   Genes: adhfe1 or ENSSLDG00000005847 or LOC111670222 or LOC111670219 or ENSSLDG00000009420 or LOC111648304

18. HMR_8504, EC 1.2.1.3
   D-lactaldehyde + H2O + NAD+ => D-lactate + 2 H+ + NADH  (cytosol)
   Genes: LOC111664168 or LOC111665468 or LOC111665465 or aldh3a2b or aldh7a1 or aldh9a1a.1 or aldh9a1b

19. HMR_8509, EC 1.1.1.21, 1.1.1.2
   D-lactaldehyde + H+ + NADPH => NADP+ + propane-1,2-diol  (cytosol)
   Genes: akr1a1b or akr1a1a or LOC111647757 or LOC111671295 or akr1b1.1 or LOC111663697

20. HMR_8507
   NAD+ + propane-1,2-diol => D-lactaldehyde + H+ + NADH  (cytosol)
   Genes: adhfe1 or ENSSLDG00000005847 or LOC111670222 or LOC111670219 or ENSSLDG00000009420 or LOC111658047 or LOC111648304

21. HMR_8508
   NAD+ + propane-1,2-diol => H+ + lactaldehyde + NADH  (cytosol)
   Genes: adhfe1 or ENSSLDG00000005847 or LOC111670222 or LOC111670219 or ENSSLDG00000009420 or LOC111658047 or LOC111648304

22. Propane-1, 2-Diol:NAD+ 1-Oxidoreductase, EC 1.1.1.21
   H+ + lactaldehyde + NADPH => NADP+ + propane-1,2-diol  (cytosol)
   Genes: LOC111666424 or akr1a1a or LOC111647757 or LOC111671295 or akr1b1.1 or LOC111663697 or LOC111654469

23. HMR_8503, EC 1.2.1.4, 1.2.1.5
   H2O + lactaldehyde + NAD+ => 2 H+ + L-lactate + NADH  (cytosol)
   Genes: ENSSLDG00000007344 or LOC111665468 or LOC111665465 or aldh3b1 or aldh3a2b or aldh7a1 or aldh9a1a.1 or aldh9a1b or aldh1a3 or aldh3b4

24. HMR_8514, EC 1.1.2.4
   2 ferricytochrome C [mitochondria] + L-lactate [cytosol] => 2 ferrocytochrome C [mitochondria] + 2 H+ [cytosol] + pyruvate [cytosol]
   Genes: ldhd or cyb5d1

25. HMR_3854, EC 1.1.1.21
   H+ + methylglyoxal + NADH => lactaldehyde + NAD+  (cytosol)
   Genes: LOC111666424 or akr1a1a or LOC111647757 or LOC111671295 or akr1b1.1 or LOC111663697 or LOC111654469

26. HMR_8497, EC 1.1.1.21, 1.1.1.2
   H+ + methylglyoxal + NADPH => hydroxyacetone + NADP+  (cytosol)
   Genes: akr1a1b or akr1a1a or LOC111647757 or LOC111671295 or akr1b1.1 or LOC111663697

27. HMR_8500, EC 1.1.1.21, 1.1.1.2
   H+ + hydroxyacetone + NADPH => NADP+ + propane-1,2-diol  (cytosol)
   Genes: akr1a1b or akr1a1a or LOC111647757 or LOC111671295 or akr1b1.1 or LOC111663697

28. HMR_8501, EC 1.1.1.79, 1.1.1.81
   H+ + methylglyoxal + NADPH => D-lactaldehyde + NADP+  (cytosol)
   Genes: grhpra

29. HMR_8517, EC 4.2.3.3
   GAP => methylglyoxal + Pi  (cytosol)

30. Lactaldehyde Dehydrogenase, Mitochondrial, EC 1.2.1.3
   H2O + NAD+ + D-lactaldehyde => D-lactate + 2 H+ + NADH  (mitochondria)
   Genes: LOC111672685 or aldh5a1 or LOC111664168 or LOC111665465 or aldh3a2b or aldh18a1 or aldh6a1 or aldh9a1b or aldh4a1 or LOC111659006
   Evidence: PMID 15987839, 2296157, 6487654

Genes: ENSSLDG00000007344, LOC111665465, aldh3b1, aldh3a2b, aldh9a1b, aldh1a3, aldh3b4, LOC111657986, LOC111653856, LOC111653862, glo1, LOC111666424, akr1a1a, LOC111647757, LOC111671295, akr1b1.1, LOC111663697, LOC111654469, LOC111667569, LOC111667556, ldhd, cyb5d1, me3, me2, me1, pck1, pck2, pcxb, LOC111658540, pklr, pkma, akr1a1b, grhpra, adhfe1, ENSSLDG00000005847, LOC111670222, LOC111670219, ENSSLDG00000009420, LOC111648304, LOC111665468, aldh7a1, aldh9a1a.1, LOC111664168, LOC111658047, auh, ENSSLDG00000000651, uevld, ldha, LOC111672685, aldh5a1, aldh18a1, aldh6a1, aldh4a1, LOC111659006